Organism: Candidatus Synechococcus spongiarum. Proteins placed by automatic annotation (unreviewed entries).

Sub-pathway: protein N(6)-(lipoyl)lysine from octanoyl-[acyl-carrier-protein]
Step 1 of 2: lipoyl(octanoyl) transferase (EC 2.3.1.181). Genes: lipB (FLM9_940, A0A164Z520)
  octanoyl-[ACP] + L-lysyl-[protein] = N(6)-octanoyl-L-lysyl-[protein] + holo-[ACP] + H(+) [RHEA:17665]
Step 2 of 2: lipoyl synthase (EC 2.8.1.8). Genes: lipA (FLM9_1432, A0A161KFS6)
  [[Fe-S] cluster scaffold protein carrying a second [4Fe-4S](2+) cluster] + N(6)-octanoyl-L-lysyl-[protein] + 2 oxidized [2Fe-2S]-[ferredoxin] + 2 S-adenosyl-L-methionine + 4 H(+) = [[Fe-S] cluster scaffold protein] + N(6)-[(R)-dihydrolipoyl]-L-lysyl-[protein] + 4 Fe(3+) + 2 hydrogen sulfide + 2 5'-deoxyadenosine + 2 L-methionine + 2 reduced [2Fe-2S]-[ferredoxin] [RHEA:16585]

Pathway: protein lipoylation via endogenous pathway (protein modification) in Candidatus Synechococcus spongiarum.
